Organism: Secundilactobacillus similis DSM 23365 = JCM 2765. Proteins placed by automatic annotation (unreviewed entries).

Sub-pathway: (S)-lactate from pyruvate
Step 1 of 1: L-lactate dehydrogenase (EC 1.1.1.27). Genes: ldh (FD14_GL001145, A0A0R2EYN5)
  (S)-lactate + NAD(+) = pyruvate + NADH + H(+) [RHEA:23444]

Pathway: pyruvate fermentation to lactate (fermentation) in Secundilactobacillus similis DSM 23365 = JCM 2765.
